MapMan bin: Photosynthesis > photophosphorylation > linear electron flow > ferredoxin electron carrier activities > NADP-reduction-targeted ferredoxin (Fd)
Species: Chara braunii
Database: MapMan bin assignment (PLAZA 5.0)
Identifier: 1.1.5.1.1
Parent bin: Photosynthesis > photophosphorylation > linear electron flow > ferredoxin electron carrier activities

Genes assigned to this bin (3):
- CBR_g21818
- CBR_g31195
- CBR_g39599
